Urate degradation in Chromohalobacter beijerinckii

Class: Purine metabolism. Proteins placed by automatic annotation (unreviewed entries).

Sub-pathway: (S)-allantoin from urate
Step 3 of 3: 2-oxo-4-hydroxy-4-carboxy-5-ureidoimidazoline decarboxylase (EC 4.1.1.97). Genes: BTW10_06305 (A0A1Q8TEF7)
  5-hydroxy-2-oxo-4-ureido-2,5-dihydro-1H-imidazole-5-carboxylate + H(+) = (S)-allantoin + CO2 [RHEA:26301]
